A KEGG organism pathway
Organism: Pseudoalteromonas luteoviolacea (Prokaryotes > Bacteria > other Gammaproteobacteria > Pseudoalteromonas)
Projected from a reference pathway through KEGG orthologs, so not all of it need apply to this organism.

Genes
  secY (S4054249_00970): preprotein translocase subunit SecY [K03076]
  S4054249_19595: preprotein translocase subunit SecE [K03073]
  S4054249_15440: preprotein translocase subunit SecG [K03075]
  secD (S4054249_18175): preprotein translocase subunit SecD [K03072]
  S4054249_18170: preprotein translocase subunit SecF [K03074]
  yajC (S4054249_18180): preprotein translocase subunit YajC [K03210]
  S4054249_20820: membrane protein insertase YidC [K03217]
  secA (S4054249_18730): preprotein translocase subunit SecA [K03070; EC 7.4.2.8]
  S4054249_03690: protein-export chaperone SecB [K03071]
  S4054249_15870: signal recognition particle protein [K03106; EC 3.6.5.4]
  ffs (S4054249_06730): signal recognition particle sRNA small type [K01983]
  S4054249_18025: signal recognition particle-docking protein FtsY [K03110]
  S4054249_00500: preprotein translocase subunit TatA [K03116]
  S4054249_00495: twin arginine-targeting protein translocase TatB [K03117]
  S4054249_00490: twin-arginine protein translocation system subunit TatC [K03118]
  S4054249_15635: S26 family signal peptidase [K03100; EC 3.4.21.89]
  S4054249_15980: signal peptidase II [K03101; EC 3.4.23.36]
  S4054249_00300: signal peptidase II [K03101; EC 3.4.23.36]

The pathway described above: Protein export - Pseudoalteromonas luteoviolacea
KEGG pathway plz03060
Class: Genetic Information Processing > Folding, sorting and degradation
